# beta-Lactam resistance - Sebaldella termitidis
KEGG pathway str01501
Organism: Sebaldella termitidis (Prokaryotes > Bacteria > Fusobacteriota > Sebaldella)
The steps and any description are KEGG's general ones. This genome's genes are matched to them by orthology.
Class: Human Diseases > Drug resistance: antimicrobial

Interactions and regulation (reference wiring, genes placed by orthology):
- Sterm_0301 [oxa]/Sterm_3353 [oxa] inhibits beta-Lactam antibiotics.
- beta-Lactam antibiotics inhibits Sterm_2011 [mrcA], Sterm_0178 [mrdA], Sterm_1172 [ftsI] and the complex of Sterm_3296 [acrB] + Sterm_3297 [acrA] + Sterm_3298 [tolC]/Sterm_2637 [oprM].
- beta-Lactam antibiotics indirectly activates Sterm_1815 [oppA] group (Sterm_1815 [oppA], Sterm_3842 [oppA], Sterm_3843 [oppA], Sterm_3850 [oppA], Sterm_3852 [oppA], Sterm_3856 [oppB], Sterm_3855 [oppC], Sterm_3854 [oppD], Sterm_3853 [oppF]).
- beta-Lactam antibiotics activates Sterm_3351 [blaR1].
- Sterm_3351 [blaR1] inhibits Sterm_3352 [blaI].

Genes:
- Sterm_1815: extracellular solute-binding protein family 5 [K15580]
- Sterm_3842: extracellular solute-binding protein family 5 [K15580]
- Sterm_3843: extracellular solute-binding protein family 5 [K15580]
- Sterm_3850: extracellular solute-binding protein family 5 [K15580]
- Sterm_3852: extracellular solute-binding protein family 5 [K15580]
- Sterm_3856: binding-protein-dependent transport systems inner membrane component [K15581]
- Sterm_3855: binding-protein-dependent transport systems inner membrane component [K15582]
- Sterm_3854: oligopeptide/dipeptide ABC transporter, ATPase subunit [K15583]
- Sterm_3853: ABC transporter related protein [K10823]
- Sterm_3351: Beta-lactamase [K02172]
- Sterm_3352: transcriptional repressor, CopY family [K02171]
- Sterm_0759: release factor H-coupled RctB family protein [K18148]
- Sterm_3297: efflux transporter, RND family, MFP subunit [K03585]
- Sterm_3296: acriflavin resistance protein [K18138]
- Sterm_2637: hypothetical protein [K18139]
- Sterm_3298: outer membrane efflux protein [K12340]
- Sterm_2011: penicillin-binding protein, 1A family [K05366; EC 2.4.99.28, 3.4.16.4]
- Sterm_0178: penicillin-binding protein 2 [K05515; EC 3.4.16.4]
- Sterm_1172: Peptidoglycan glycosyltransferase [K03587; EC 3.4.16.4]
- Sterm_0301: Beta-lactamase [K17838; EC 3.5.2.6]
- Sterm_3353: Beta-lactamase [K17838; EC 3.5.2.6]
